One subsystem of EMBL GEMs Desulfovibrio ferrireducens DSM 16995, a genome-scale metabolic model of Desulfovibrio ferrireducens DSM 16995: 7 reactions and 1 gene.
The model file names no subsystems; reactions are grouped by the subsystem or pathway that their identifiers have in BiGG, VMH, KEGG or MetaCyc, so a group may be only a fragment of its pathway.

1. 4 hydroxyphenylacetate 3 monooxygenase nadh, EC 1.14.14.9
   H+ + NADH + O2 + 4-Hydroxyphenylacetate -> H2O + NAD+ + 3-4-Dihydroxyphenylacetate  (cytosol)

2. 3 4 dihydroxyphenylacetate 2 3 dioxygenase, EC 1.13.11.15
   O2 + 3-4-Dihydroxyphenylacetate -> H+ + 2-Hydroxy-5-carboxymethylmuconate-Semialdehyde  (cytosol)

3. 4 carboxy 2 hydroxymuconate 6 semialdehyde dehydrogenase, EC 1.2.1.60
   H2O + NAD+ + 2-Hydroxy-5-carboxymethylmuconate-Semialdehyde -> 2 H+ + NADH + 5-Carboxymethyl-2-hydroxymuconate  (cytosol)

4. 5 carboxymethyl 2 hydroxymuconate delta isomerase, EC 5.3.3.10
   5-Carboxymethyl-2-hydroxymuconate -> 5-Carboxy-2-oxohept-3-enedioate  (cytosol)

5. 5 carboxy 2 oxohept 3 enedioate decarboxylation
   H+ + 5-Carboxy-2-oxohept-3-enedioate -> CO2 + 2-Hydroxyhepta-2-4-dienedioate  (cytosol)
   Genes: WP_092160471.1

6. 2hh24dd hydratase
   H2O + 2-Hydroxyhepta-2-4-dienedioate -> 4-Hydroxy-2-ketopimelate  (cytosol)

7. 4h2kpi Lyase, EC 4.1.2.52
   4-Hydroxy-2-ketopimelate -> Pyruvate + Succinic semialdehyde  (cytosol)

Subsystem: 4 hydroxyphenylacetate catabolism